# Coenzyme metabolism > lipoic acid biosynthesis

Organism: Durio zibethinus
Source: MapMan bin assignment (PLAZA 5.0)

Coenzyme metabolism > lipoic acid biosynthesis > lipoate synthase (1):
- Duzib052G0932

Coenzyme metabolism > lipoic acid biosynthesis > lipoyltransferase (2):
Duzib041G0147, Duzib168G1104

Identifier: 7.15
Parent bin: Coenzyme metabolism
Child terms with annotated genes: Coenzyme metabolism > lipoic acid biosynthesis > lipoate synthase (1); Coenzyme metabolism > lipoic acid biosynthesis > lipoyltransferase (2)
